Tricarboxylic acid cycle in Mycobacterium basiliense

Class: Carbohydrate metabolism. Proteins placed by automatic annotation (unreviewed entries).

Sub-pathway: succinyl-CoA from 2-oxoglutarate (dehydrogenase route)
Step 1 of 1: dihydrolipoyllysine-residue succinyltransferase (EC 2.3.1.61); oxoglutarate dehydrogenase (succinyl-transferring) (EC 1.2.4.2); 2-hydroxy-3-oxoadipate synthase (EC 2.2.1.5); 2-oxoglutarate decarboxylase (EC 4.1.1.71). Genes: kgd (MB901379_03656, A0A447GHX7)
  N(6)-[(R)-dihydrolipoyl]-L-lysyl-[protein] + succinyl-CoA = N(6)-[(R)-S(8)-succinyldihydrolipoyl]-L-lysyl-[protein] + CoA [RHEA:15213]
  N(6)-[(R)-lipoyl]-L-lysyl-[protein] + 2-oxoglutarate + H(+) = N(6)-[(R)-S(8)-succinyldihydrolipoyl]-L-lysyl-[protein] + CO2 [RHEA:12188]
  glyoxylate + 2-oxoglutarate + H(+) = 2-hydroxy-3-oxoadipate + CO2 [RHEA:14341]
  2-oxoglutarate + H(+) = succinate semialdehyde + CO2 [RHEA:10524]

Sub-pathway: succinate from succinyl-CoA (ligase route)
Step 1 of 1: succinate--CoA ligase (ADP-forming) (EC 6.2.1.5); succinate--CoA ligase (GDP-forming) (EC 6.2.1.4). Genes: sucC (MB901379_03985, A0A3S4BKT1), sucD (MB901379_03984, A0A3S5D015)
  succinate + ATP + CoA = succinyl-CoA + ADP + phosphate [RHEA:17661]
  GTP + succinate + CoA = succinyl-CoA + GDP + phosphate [RHEA:22120]

Sub-pathway: fumarate from succinate (eukaryal route)
Step 1 of 1: succinate dehydrogenase (EC 1.3.5.1). Genes: sdhA_2 (MB901379_01087, A0A3S5CZK5)
  a quinone + succinate = fumarate + a quinol [RHEA:40523]

Sub-pathway: (S)-malate from fumarate
Step 1 of 1: fumarate hydratase (EC 4.2.1.2). Genes: fumC (MB901379_03824, A0A447GIF9)
  (S)-malate = fumarate + H2O [RHEA:12460]

Sub-pathway: oxaloacetate from (S)-malate (quinone route)
Step 1 of 1: malate dehydrogenase (quinone) (EC 1.1.5.4). Genes: mqo (MB901379_01704, A0A447GCG1)
  (S)-malate + a quinone = a quinol + oxaloacetate [RHEA:46012]

Sub-pathway: isocitrate from oxaloacetate
Step 1 of 2: citrate synthase (unknown stereospecificity) (EC 2.3.3.16); citrate (Si)-synthase (EC 2.3.3.1). Genes: prpC2 (MB901379_01275, A0A3S4FL77), gltA2 (MB901379_04045, A0A3S4FTK3)
  oxaloacetate + acetyl-CoA + H2O = citrate + CoA + H(+) [RHEA:16845]
Step 2 of 2: aconitate hydratase (EC 4.2.1.3); 2-methylisocitrate dehydratase (EC 4.2.1.99). Genes: acnA (MB901379_02110, A0A447GDL2)
  citrate = D-threo-isocitrate [RHEA:10336]
  (2S,3R)-3-hydroxybutane-1,2,3-tricarboxylate = 2-methyl-cis-aconitate + H2O [RHEA:17941]

Not placed at a step:
Other members. Genes: citA (MB901379_04050, A0A3S4BIJ1)
